A KEGG organism pathway
Organism: Hordeum vulgare subsp. vulgare (domesticated barley) (Eukaryotes > Plants > Monocots > Grass family)
The steps and any description are KEGG's general ones. This genome's genes are matched to them by orthology.

Reaction sequence 1:
(1) D-Glucose 1-phosphate => UDP-glucose. UTP + D-Glucose 1-phosphate <=> Diphosphate + UDP-glucose (R00289, EC 2.7.7.9). Catalysed by UTP---glucose-1-phosphate uridylyltransferase: 123444982.
(2) UDP-glucose => UDP-6-sulfoquinovose. UDP-glucose + Sulfite <=> UDP-6-sulfoquinovose + H2O (R05775, EC 3.13.1.1). Catalysed by UDP-sulfoquinovose synthase: 123439848.
(3) UDP-6-sulfoquinovose + 1,2-Diacyl-sn-glycerol => Sulfoquinovosyldiacylglycerol. UDP-6-sulfoquinovose + 1,2-Diacyl-sn-glycerol <=> Sulfoquinovosyldiacylglycerol + UDP (R06867). Catalysed by sulfoquinovosyltransferase: 123426397, 123442613, 123449074.

Further reactions:
(2R)-3-Sulfolactate <=> 3-Sulfopyruvate. (2R)-3-Sulfolactate + NAD+ <=> 3-Sulfopyruvate + NADH + H+ (R07136, EC 1.1.1.37). Catalysed by malate dehydrogenase: 123431137; malate dehydrogenase: 123400199, 123407884, 123443983, 123448865, 123451250, 123452448.

This pathway is Sulfoquinovose metabolism - Hordeum vulgare subsp. vulgare (domesticated barley).
KEGG pathway hvg00566

Modules complete in this genome:
Sulfoquinovosyldiacylglycerol (SQDG) biosynthesis, glucose-1P => SQDG (M01048)
